Organism: Mus musculus (translated from human by orthology)
Evidence: text mining, prediction, high-throughput screens or automatic expansion of pathway diagrams; not curated as such by hand

Text-mined or predicted regulation:
Transcription factors without a cited paper, each regulates transcription of [this gene product]: Cebpa, Ctcf, Egr1, Ets1, Fos, Foxa1, Hnf4a, Sox2, Tfap2c [PAZAR, DoRothEA confidence D]; E2f4 [HOCOMOCO, JASPAR, PAZAR, DoRothEA confidence C]

Target: Cmtm6
Identifier: Q9CZ69
Protein name: CKLF-like MARVEL transmembrane domain-containing protein 6